MapMan bin: Photosynthesis > photophosphorylation > photosystem II > PS-II complex > oxygen-evolving center (OEC) extrinsic components > component OEC33/PsbO
Species: Cenchrus purpureus
Database: MapMan bin assignment (PLAZA 5.0)
Identifier: 1.1.1.2.2.1
Parent bin: Photosynthesis > photophosphorylation > photosystem II > PS-II complex > oxygen-evolving center (OEC) extrinsic components

Genes assigned to this bin (2):
- GWHGAORA032127
- GWHGAORA044262
